Organism: Micromonospora sagamiensis. Proteins placed by automatic annotation (unreviewed entries).

Sub-pathway: L-cysteine from L-homocysteine and L-serine
Step 1 of 2: cystathionine beta-synthase (EC 4.2.1.22). Genes: JD81_04776 (A0A562WM15)
  L-homocysteine + L-serine = L,L-cystathionine + H2O [RHEA:10112]

Pathway: L-cysteine biosynthesis (amino-acid biosynthesis) in Micromonospora sagamiensis.
